Pathway: Selenocompound metabolism - Oerskovia sp. KBS0722
KEGG pathway oek00450
Organism: Oerskovia sp. KBS0722 (Prokaryotes > Bacteria > Actinomycetota > Oerskovia)
The steps and any description are KEGG's general ones. This genome's genes are matched to them by orthology.
Class: Metabolism > Metabolism of other amino acids

Reactions:
- L-Selenocysteine => L-Alanine + Hydrogen selenide. L-Selenocysteine + Reduced acceptor <=> Hydrogen selenide + L-Alanine + Acceptor (R03599, EC 4.4.1.16). Catalysed by cysteine desulfurase / selenocysteine lyase: FFI11_012170.
- Selenate => Adenylyl selenate. ATP + Selenate <=> Diphosphate + Adenylyl selenate (R04929, EC 2.7.7.4). Catalysed by sulfate adenylyltransferase subunit 1: FFI11_009070; sulfate adenylyltransferase subunit 2: cysD (FFI11_009075).
- L-Selenocysteine => L-Selenocystathionine. O-Phosphorylhomoserine + L-Selenocysteine <=> L-Selenocystathionine + Orthophosphate (R04944, EC 2.5.1.48). Catalysed by cystathionine gamma-synthase: FFI11_010120, FFI11_018480.
- L-Selenocystathionine => Selenohomocysteine. L-Selenocystathionine + H2O <=> Selenohomocysteine + Ammonia + Pyruvate (R04941, EC 4.4.1.13). Catalysed by cysteine-S-conjugate beta-lyase: FFI11_002575.
- Selenohomocysteine => L-Selenomethionine. Selenohomocysteine + 5-Methyltetrahydropteroyltri-L-glutamate <=> L-Selenomethionine + Tetrahydropteroyltri-L-glutamate (R09365, EC 2.1.1.13, 2.1.1.14). Catalysed by 5-methyltetrahydrofolate--homocysteine methyltransferase: metH (FFI11_014570); 5-methyltetrahydropteroyltriglutamate--homocysteine methyltransferase: metE (FFI11_004165).
- L-Selenomethionine => Selenomethionyl-tRNA(Met). ATP + L-Selenomethionine + tRNA(Met) <=> AMP + Diphosphate + Selenomethionyl-tRNA(Met) (R04773, EC 6.1.1.10). Catalysed by methionyl-tRNA synthetase: FFI11_016945, FFI11_019025.
- L-Selenocysteine => L-Selenocystathionine. O-Succinyl-L-homoserine + L-Selenocysteine <=> L-Selenocystathionine + Succinate (R04946, EC 2.5.1.48). Catalysed by cystathionine gamma-synthase: FFI11_010120, FFI11_018480.
- Selenite => Hydrogen selenide. Hydrogen selenide + 3 NADP+ + 3 H2O <=> Selenite + 3 NADPH + 5 H+ (R03596, EC 1.8.1.9). Catalysed by thioredoxin reductase (NADPH): trxB (FFI11_003695), FFI11_006665.
- Methylselenic acid => Methaneselenol. 2 NADPH + 2 H+ + Methylselenic acid <=> 2 NADP+ + 2 H2O + Methaneselenol (R09372, EC 1.8.1.9). Catalysed by thioredoxin reductase (NADPH): trxB, FFI11_006665.
